# alpha-Linolenic acid metabolism - Streptomyces albus
KEGG pathway sals00592
Organism: Streptomyces albus (Prokaryotes > Bacteria > Actinomycetota > Streptomyces)
The steps and any description are KEGG's general ones. This genome's genes are matched to them by orthology.
Class: Metabolism > Lipid metabolism

## Reactions
- 3-Oxo-OPC8-CoA => OPC6-CoA. OPC6-CoA + Acetyl-CoA <=> CoA + 3-Oxo-OPC8-CoA (R07891, EC 2.3.1.16). Catalysed by acetyl-CoA acyltransferase: SLNWT_0055, SLNWT_0812, SLNWT_6938.
- 3-Oxo-OPC6-CoA => OPC4-CoA. OPC4-CoA + Acetyl-CoA <=> CoA + 3-Oxo-OPC6-CoA (R07895, EC 2.3.1.16). Catalysed by acetyl-CoA acyltransferase: SLNWT_0055, SLNWT_0812, SLNWT_6938.
- 3-Oxo-OPC4-CoA => (+)-7-Isojasmonic acid CoA. (+)-7-Isojasmonic acid CoA + Acetyl-CoA <=> CoA + 3-Oxo-OPC4-CoA (R07899, EC 2.3.1.16). Catalysed by acetyl-CoA acyltransferase: SLNWT_0055, SLNWT_0812, SLNWT_6938.
